MapMan bin: Amino acid metabolism > shikimate group amino acid biosynthesis > tryptophan > indole-3-glycerol phosphate synthase
Species: Marchantia polymorpha
Database: MapMan bin assignment (MapMan store resource 538)
Identifier: 4.5.3.4
Parent bin: Amino acid metabolism > shikimate group amino acid biosynthesis > tryptophan

Genes assigned to this bin (1):
- mapoly0007s0091
